# Chromatin organisation > histone chaperone activities > HIRA histone chaperone complex > component CABIN1

Organism: Setaria viridis
Source: MapMan bin assignment (PLAZA 5.0)

Genes assigned to this bin (1):
- LOC117838577 (calcineurin-binding protein 1)

Identifier: 12.2.3.3
Parent bin: Chromatin organisation > histone chaperone activities > HIRA histone chaperone complex
